# Pyruvate metabolism - Lactobacillus helveticus CNRZ32
KEGG pathway lhv00620
Organism: Lactobacillus helveticus CNRZ32 (Prokaryotes > Bacteria > Bacilli > Lactobacillus)
Projected from a reference pathway through KEGG orthologs, so not all of it need apply to this organism.
Class: Metabolism > Carbohydrate metabolism

Phosphate acetyltransferase-acetate kinase pathway, acetyl-CoA => acetate (module M00579, complete in this genome)
(1) Acetyl-CoA <=> Acetyl phosphate. Acetyl-CoA + Orthophosphate <=> CoA + Acetyl phosphate (R00230, EC 2.3.1.8). Catalysed by phosphate acetyltransferase: lhe_0714.
(2) Acetyl phosphate <=> Acetate. ATP + Acetate <=> ADP + Acetyl phosphate (R00315, EC 2.7.2.1). Catalysed by acetate kinase: lhe_0503, lhe_0745, lhe_1066.

Further reactions
Phosphoenolpyruvate => Pyruvate. ATP + Pyruvate <=> ADP + Phosphoenolpyruvate (R00200, EC 2.7.1.40). Catalysed by pyruvate kinase: lhe_0957.
Acetyl phosphate => Acetate. Acetyl phosphate + H2O <=> Acetate + Orthophosphate (R00317, EC 3.6.1.7). Catalysed by acylphosphatase: lhe_1467.
Acetyl-CoA => Acetoacetyl-CoA. 2 Acetyl-CoA <=> CoA + Acetoacetyl-CoA (R00238, EC 2.3.1.9). Catalysed by acetyl-CoA C-acetyltransferase: lhe_0590.
Acetyl-CoA => Malonyl-CoA. ATP + Acetyl-CoA + HCO3- <=> ADP + Orthophosphate + Malonyl-CoA (R00742, EC 6.4.1.2). Catalysed by acetyl-CoA carboxylase, biotin carboxylase subunit: lhe_0290; acetyl-CoA carboxylase carboxyl transferase subunit alpha: lhe_0292; acetyl-CoA carboxylase carboxyl transferase subunit beta: lhe_0291; acetyl-CoA carboxylase biotin carboxyl carrier protein: lhe_0288.
(R)-Lactate <=> Pyruvate. (R)-Lactate + NAD+ <=> Pyruvate + NADH + H+ (R00704, EC 1.1.1.28). Catalysed by D-lactate dehydrogenase: ldhD (lhe_0073).
Phosphoenolpyruvate => Pyruvate. Nucleoside triphosphate + Pyruvate <=> NDP + Phosphoenolpyruvate (R02320, EC 2.7.1.40). Catalysed by pyruvate kinase: lhe_0957.
(S)-Malate <=> Fumarate. (S)-Malate <=> Fumarate + H2O (R01082, EC 4.2.1.2). Catalysed by fumarate hydratase, class II: lhe_0910.
(S)-Lactate <=> Pyruvate. (S)-Lactate + NAD+ <=> Pyruvate + NADH + H+ (R00703, EC 1.1.1.27). Catalysed by L-lactate dehydrogenase: lhe_0913, lhe_1461, lhe_1813.
Acetaldehyde <=> Acetyl-CoA. Acetaldehyde + CoA + NAD+ <=> Acetyl-CoA + NADH + H+ (R00228, EC 1.2.1.10). Catalysed by acetaldehyde dehydrogenase / alcohol dehydrogenase: lhe_0498.
Ethanol <=> Acetaldehyde. Ethanol + NAD+ <=> Acetaldehyde + NADH + H+ (R00754, EC 1.1.1.1). Catalysed by acetaldehyde dehydrogenase / alcohol dehydrogenase: lhe_0498.

Compounds on the reference map, across all species
Pyruvate; Acetyl-CoA; Acetate; Oxaloacetate; Succinate; Formate; Thiamin diphosphate; Phosphoenolpyruvate; Malonyl-CoA; Acetaldehyde; Fumarate; (S)-Malate; (S)-Lactate; Acetyl phosphate; (R)-Lactate; Acetoacetyl-CoA; (S)-Lactaldehyde; Ethanol; Methylglyoxal; (R)-Lactaldehyde; (R)-2-Hydroxybutane-1,2,4-tricarboxylate; (R)-2-Ethylmalate; alpha-Isopropylmalate; Acetylenedicarboxylate; (R)-S-Lactoylglutathione; 2-Hydroxyethylenedicarboxylate; 2-(alpha-Hydroxyethyl)thiamine diphosphate; Acetyl adenylate; 2-Propylmalate; Enzyme N6-(lipoyl)lysine; Enzyme N6-(dihydrolipoyl)lysine; [Dihydrolipoyllysine-residue acetyltransferase] S-acetyldihydrolipoyllysine

Modules complete in this genome
Phosphate acetyltransferase-acetate kinase pathway, acetyl-CoA => acetate (M00579)

Related pathways
Glycolysis / Gluconeogenesis; Fatty acid biosynthesis; Alanine, aspartate and glutamate metabolism; Glycine, serine and threonine metabolism; Valine, leucine and isoleucine biosynthesis; Lysine biosynthesis; Glyoxylate and dicarboxylate metabolism; Propanoate metabolism; Butanoate metabolism; Nicotinate and nicotinamide metabolism
